A KEGG organism pathway
Organism: Flavobacterium cerinum (Prokaryotes > Bacteria > Bacteroidota > Flavobacterium)
Projected from a reference pathway through KEGG orthologs, so not all of it need apply to this organism.

Reaction sequence 1:
1) Pyruvate + Thiamin diphosphate => 2-(alpha-Hydroxyethyl)thiamine diphosphate. Pyruvate + Thiamin diphosphate <=> 2-(alpha-Hydroxyethyl)thiamine diphosphate + CO2 (R00014, EC 1.2.4.1). Catalysed by pyruvate dehydrogenase E1 component subunit alpha: pdhA (NOX80_06850); pyruvate dehydrogenase E1 component subunit beta: NOX80_06265.
2) 2-(alpha-Hydroxyethyl)thiamine diphosphate + Enzyme N6-(lipoyl)lysine <=> [Dihydrolipoyllysine-residue acetyltransferase] S-acetyldihydrolipoyllysine + Thiamin diphosphate (R03270, EC 1.2.4.1). Catalysed by pyruvate dehydrogenase E1 component subunit alpha: pdhA; pyruvate dehydrogenase E1 component subunit beta: NOX80_06265.
3) [Dihydrolipoyllysine-residue acetyltransferase] S-acetyldihydrolipoyllysine <=> Acetyl-CoA + Enzyme N6-(dihydrolipoyl)lysine. Acetyl-CoA + Enzyme N6-(dihydrolipoyl)lysine <=> CoA + [Dihydrolipoyllysine-residue acetyltransferase] S-acetyldihydrolipoyllysine (R02569, EC 2.3.1.12). Catalysed by pyruvate dehydrogenase E2 component (dihydrolipoyllysine-residue acetyltransferase): NOX80_06855.
- Alternative to steps 1-3: Pyruvate => Acetyl-CoA. Pyruvate + CoA + NAD+ <=> Acetyl-CoA + CO2 + NADH + H+ (R00209, EC 1.2.1.104). Catalysed by pyruvate dehydrogenase E1 component subunit alpha: pdhA; pyruvate dehydrogenase E1 component subunit beta: NOX80_06265; dihydrolipoyl dehydrogenase: lpdA (NOX80_12480), lpdA (NOX80_15550); pyruvate dehydrogenase E2 component (dihydrolipoyllysine-residue acetyltransferase): NOX80_06855.
4) Enzyme N6-(dihydrolipoyl)lysine <=> Enzyme N6-(lipoyl)lysine. Enzyme N6-(dihydrolipoyl)lysine + NAD+ <=> Enzyme N6-(lipoyl)lysine + NADH + H+ (R07618, EC 1.8.1.4). Catalysed by dihydrolipoyl dehydrogenase: lpdA.

Further reactions:
- (S)-Malate <=> Pyruvate + CO2. (S)-Malate + NADP+ <=> Pyruvate + CO2 + NADPH + H+ (R00216, EC 1.1.1.40). Catalysed by malate dehydrogenase (oxaloacetate-decarboxylating)(NADP+): NOX80_05670.
- Oxaloacetate <=> (S)-Malate. (S)-Malate + NAD+ <=> Oxaloacetate + NADH + H+ (R00342, EC 1.1.1.37). Catalysed by malate dehydrogenase: mdh (NOX80_17800).
- Phosphoenolpyruvate => Pyruvate. ATP + Pyruvate <=> ADP + Phosphoenolpyruvate (R00200, EC 2.7.1.40). Catalysed by pyruvate kinase: pyk (NOX80_02695).
- Acetate <=> Acetyl adenylate. ATP + Acetate <=> Diphosphate + Acetyl adenylate (R00316, EC 6.2.1.1). Catalysed by acetyl-CoA synthetase: acs (NOX80_13235).
- Acetyl adenylate <=> Acetyl-CoA. Acetyl adenylate + CoA <=> AMP + Acetyl-CoA (R00236, EC 6.2.1.1). Catalysed by acetyl-CoA synthetase: acs.
- Acetyl-CoA => Acetoacetyl-CoA. 2 Acetyl-CoA <=> CoA + Acetoacetyl-CoA (R00238, EC 2.3.1.9). Catalysed by acetyl-CoA C-acetyltransferase: NOX80_12250, NOX80_16660.
- Acetate <=> Acetyl-CoA. Succinyl-CoA + Acetate <=> Acetyl-CoA + Succinate (R10343, EC 2.8.3.18). Catalysed by succinyl-CoA:acetate CoA-transferase: NOX80_15270.
- Acetyl-CoA => Malonyl-CoA. ATP + Acetyl-CoA + HCO3- <=> ADP + Orthophosphate + Malonyl-CoA (R00742, EC 6.4.1.2). Catalysed by acetyl-CoA carboxylase, biotin carboxylase subunit: accC (NOX80_02475); acetyl-CoA carboxylase carboxyl transferase subunit alpha: NOX80_09005; acetyl-CoA carboxylase carboxyl transferase subunit beta: accD (NOX80_06200); acetyl-CoA carboxylase biotin carboxyl carrier protein: accB (NOX80_02480).
- Oxaloacetate <=> Phosphoenolpyruvate. ATP + Oxaloacetate <=> ADP + Phosphoenolpyruvate + CO2 (R00341, EC 4.1.1.49). Catalysed by phosphoenolpyruvate carboxykinase (ATP): pckA (NOX80_01765).
- Phosphoenolpyruvate => Pyruvate. Nucleoside triphosphate + Pyruvate <=> NDP + Phosphoenolpyruvate (R02320, EC 2.7.1.40). Catalysed by pyruvate kinase: pyk.
- (S)-Malate <=> Fumarate. (S)-Malate <=> Fumarate + H2O (R01082, EC 4.2.1.2). Catalysed by fumarate hydratase, class II: fumC (NOX80_10000).
- (S)-Malate <=> Oxaloacetate. (S)-Malate + FAD <=> Oxaloacetate + FADH2 (R01257, EC 1.1.5.4). Catalysed by malate dehydrogenase (quinone): NOX80_16710.
- Ethanol <=> Acetaldehyde. Ethanol + NADP+ <=> Acetaldehyde + NADPH + H+ (R00746, EC 1.1.1.2). Catalysed by alcohol dehydrogenase (NADP+): NOX80_09415.
- Acetaldehyde <=> Acetate. Acetaldehyde + NADP+ + H2O <=> Acetate + NADPH + H+ (R00711, EC 1.2.1.-). Catalysed by aldehyde dehydrogenase: NOX80_14630.
- Ethanol <=> Acetaldehyde. Ethanol + NAD+ <=> Acetaldehyde + NADH + H+ (R00754, EC 1.1.1.1). Catalysed by alcohol dehydrogenase, propanol-preferring: NOX80_16485.

This pathway is Pyruvate metabolism - Flavobacterium cerinum.
KEGG pathway fcu00620
Class: Metabolism > Carbohydrate metabolism

Modules complete in this genome:
- Pyruvate oxidation, pyruvate => acetyl-CoA (M00307)
